Epstein-Barr virus infection - Cercocebus atys (sooty mangabey)
KEGG pathway caty05169
Organism: Cercocebus atys (sooty mangabey) (Eukaryotes > Animals > Mammals > Primates)
Projected from a reference pathway through KEGG orthologs, so not all of it need apply to this organism.
Class: Human Diseases > Infectious disease: viral

Epstein-Barr virus (EBV) is a gamma-herpes virus that widely infects human populations predominantly at an early age but remains mostly asymptomatic. EBV has been linked to a wide spectrum of human malignancies, including nasopharyngeal carcinoma and other hematologic cancers, like Hodgkin's lymphoma, Burkitt's lymphoma (BL), B-cell immunoblastic lymphoma in HIV patients, and posttransplant-associated lymphoproliferative diseases.  EBV has the unique ability to establish life-long latent infection in primary human B lymphocytes. During latent infection, EBV expresses a small subset of genes, including 6 nuclear antigens (EBNA-1, -2, -3A, -3B, -3C, and -LP), 3 latent membrane proteins (LMP-1, -2A, and -2B), 2 small noncoding RNAs (EBER-1 and 2). On the basis of these latent gene expression, three different latency patterns associated with the types of cancers are recognized.

Interactions and regulation (reference wiring, genes placed by orthology)
TLR2 activates MYD88.
MYD88 activates IRAK4/IRAK1.
IRAK4/IRAK1 activates TAB1/TAB2.
NFKB1/RELA dissociates from NFKBIB/NFKBIA/NFKBIE.
NFKB1/RELA induces expression of TNF and IL6.
FAS activates FADD.
FADD activates CASP8.
CASP8 activates CASP3/105593734 [CASP3] and BID.
BID activates BAX/BAK1.
BAX/BAK1 indirectly activates 105571593 [CYC] group (105571593 [CYC], 105588083 [CYC], 105589984 [CYC], 105590205 [CYC], 105595720 [CYC], 105597193 [CYC]).
105571593 [CYC] group activates APAF1.
APAF1 activates CASP9.
CASP9 activates CASP3/105593734 [CASP3].
EIF2AK2 activates FADD.
RIGI activates MAVS.
MAVS activates the complex of TRAF6 + MAP3K7 + TAB1/TAB2 and TRAF3.
The complex of TRAF6 + MAP3K7 + TAB1/TAB2 activates CHUK/IKBKB/IKBKG by phosphorylation.
CHUK/IKBKB/IKBKG phosphorylates NFKBIB/NFKBIA/NFKBIE.
TRAF3 activates the complex of TBK1 + IKBKE.
The complex of TBK1 + IKBKE activates IRF7 and IRF3 by phosphorylation.
IRF3 induces expression of IFNA8 group (IFNA8, IFNA2, 105591326 [IFNA], 105591330 [IFNA], 105591332 [IFNA], 105591336 [IFNA], 105591337 [IFNA], 105591338 [IFNA]) and IFNB1.
IRF7 induces expression of IFNA8 group and IFNB1.
IFNA2 group (IFNA8, IFNA2, IFNB1, 105591326 [IFNA], 105591330 [IFNA], 105591332 [IFNA], 105591336 [IFNA], 105591337 [IFNA], 105591338 [IFNA]) activates IFNAR1/IFNAR2.
IFNAR1/IFNAR2 activates JAK1 and TYK2.
JAK1 activates the complex of STAT1 + STAT2 + IRF9.
The complex of STAT1 + STAT2 + IRF9 induces expression of EIF2AK2, OAS2/OAS3/OAS1, IRF7, CXCL10 and ISG15.
TYK2 activates the complex of STAT1 + STAT2 + IRF9.
The complex of TAP1/TAP2 + TAPBP binds the complex of PDIA3 + CALR.
The complex of PDIA3 + CALR binds 105574085 [MHC1] group (105574085 [MHC1], 105574086 [MHC1], 105575032 [MHC1], 105575610 [MHC1], 105575630 [MHC1], 105576339 [MHC1], 105576630 [MHC1], 105576705 [MHC1], 105576706 [MHC1], 105576707 [MHC1], 105576907 [MHC1], 105579752 [MHC1], 105583409 [MHC1], 105600036 [MHC1], 105600082 [MHC1], 105600083 [MHC1], 105600886 [MHC1]).
105574085 [MHC1] group binds B2M.
The complex of SIN3A + SAP30L/SAP30 + CIRSR + NCOR2 + HDAC2/HDAC1 inhibits RBPJ/RBPJL.
RBPJ/RBPJL induces expression of CR2, HES1, FCER2, RUNX3 and MYC.
USP7 activates TP53.
TP53 induces expression of CDKN1A, GADD45G/GADD45B/GADD45A, BAX, BAK1, DDB2 and POLK.
TRAF3/TRAF5 indirectly activates PIK3CD group (PIK3CD, PIK3CB, PIK3CA, PIK3R2, PIK3R3, PIK3R1) and MAP3K14.
MAP3K14 activates CHUK by phosphorylation.
CHUK activates RELB/NFKB2 by phosphorylation.
RELB/NFKB2 induces expression of FCER2, ENTPD3/ENTPD8/ENTPD1, CD40, CD44, ITGAL, CD58, ICAM1, VIM, TNFAIP3 and BCL2.
PIK3CD group activates Phosphatidylinositol-3,4,5-trisphosphate.
Phosphatidylinositol-3,4,5-trisphosphate activates AKT3/AKT1/AKT2.
NFKB1/RELA induces expression of FCER2, ENTPD3/ENTPD8/ENTPD1, CD40, CD44, ITGAL, CD58, ICAM1, VIM, TNFAIP3 and BCL2.
MDM2 inhibits TP53 by ubiquitination.
TRADD indirectly activates MAP3K14.
TRADD activates the complex of TRAF6 + TAB1/TAB2 + MAP3K7 and the complex of TRAF2 + RIPK1.
The complex of TRAF2 + RIPK1 activates MAP2K3/MAP2K6.
MAP2K3/MAP2K6 activates MAPK11 group (MAPK11, MAPK12, MAPK13, MAPK14) by phosphorylation.
MAPK11 group activates JUN by phosphorylation.
JUN induces expression of FCER2, ENTPD3/ENTPD8/ENTPD1, CD40, CD44, ITGAL, CD58, ICAM1, VIM, TNFAIP3 and BCL2.
MAP3K7 activates CHUK/IKBKB/IKBKG and MAP2K4/MAP2K7 by phosphorylation.
MAP2K4/MAP2K7 activates MAPK10/MAPK9/MAPK8 by phosphorylation.
MAPK10/MAPK9/MAPK8 activates JUN by phosphorylation.
NEDD4 inhibits LYN and SYK by ubiquitination.
SYK activates PIK3CD group.
PIK3CD group activates RAC1.
LYN activates PIK3CD group.
JAK3 activates the complex of STAT1 + STAT3.
SKP2 inhibits CDKN1B by ubiquitination.
CDKN1B inhibits the complex of CDK4/CDK6 + CCND1/CCND2/CCND3 and the complex of CDK2 + CCNA2 group (CCNA2, CCNA1, CCNE1, CCNE2).
The complex of CDK2 + CCNA2 group phosphorylates RB1.
RB1 dissociates from E2F1/E2F2/E2F3.
The complex of CDK4/CDK6 + CCND1/CCND2/CCND3 phosphorylates RB1.
CDKN1A inhibits the complex of CDK4/CDK6 + CCND1/CCND2/CCND3 and the complex of CDK2 + CCNA2 group.
SKP2 activates RB1 by ubiquitination.
105574042 [IGH] group (105574042 [IGH], 105574050 [IGH], 105574052 [IGH], 105574060 [IGH], 105574071 [IGH], 105574077 [IGH], 105574081 [IGH], 105574082 [IGH], 105574084 [IGH], 105575920 [IGH], 105575923 [IGH], 105575925 [IGH], 105576625 [IGH], 105576626 [IGH], 105577130 [IGH], 105577139 [IGH], 105577141 [IGH], 105577142 [IGH], 105577143 [IGH], 105577144 [IGH], 105577151 [IGH], 105594283 [IGH]) activates LYN and SYK.
SYK activates the complex of BTK + BLNK.
SYK indirectly activates SYK.
The complex of BTK + BLNK activates PLCG2.
PLCG2 activates D-myo-Inositol 1,4,5-trisphosphate.
LYN activates the complex of BTK + BLNK.
LYN indirectly activates LYN.

Genes
PIK3CD (105580892): phosphatidylinositol 4,5-bisphosphate 3-kinase catalytic subunit delta isoform isoform X1 [K00922; EC 2.7.1.153]
PIK3CB (105586383): phosphatidylinositol 4,5-bisphosphate 3-kinase catalytic subunit beta isoform isoform X1 [K00922; EC 2.7.1.153]
PIK3CA (105597716): LOW QUALITY PROTEIN: phosphatidylinositol 4,5-bisphosphate 3-kinase catalytic subunit alpha isoform [K00922; EC 2.7.1.153]
ENTPD3 (105573869): ectonucleoside triphosphate diphosphohydrolase 3 isoform X1 [K01510; EC 3.6.1.5]
ENTPD8 (105580636): ectonucleoside triphosphate diphosphohydrolase 8 isoform X1 [K01510; EC 3.6.1.5]
ENTPD1 (105581766): ectonucleoside triphosphate diphosphohydrolase 1 isoform X1 [K01510; EC 3.6.1.5]
APAF1 (105573341): apoptotic protease-activating factor 1 isoform X1 [K02084]
CDK4 (105587240): cyclin-dependent kinase 4 isoform X1 [K02089; EC 2.7.11.22]
CDK6 (105573059): cyclin-dependent kinase 6 isoform X1 [K02091; EC 2.7.11.22]
BAX (105595265): apoptosis regulator BAX isoform X1 [K02159]
BCL2 (105590006): apoptosis regulator Bcl-2 isoform X1 [K02161]
105593734: LOW QUALITY PROTEIN: caspase-3-like [K02187; EC 3.4.22.56]
CASP3 (105597738): caspase-3 [K02187; EC 3.4.22.56]
CDK2 (105587320): cyclin-dependent kinase 2 isoform X1 [K02206; EC 2.7.11.22]
FADD (105577297): FAS-associated death domain protein [K02373]
NFKB1 (105571369): nuclear factor NF-kappa-B p105 subunit isoform X1 [K02580]
NFKBIB (105594400): NF-kappa-B inhibitor beta isoform X1 [K02581]
PIK3R2 (105571321): phosphatidylinositol 3-kinase regulatory subunit beta [K02649]
PIK3R3 (105594576): phosphatidylinositol 3-kinase regulatory subunit gamma isoform X1 [K02649]
PIK3R1 (105599262): phosphatidylinositol 3-kinase regulatory subunit alpha isoform X1 [K02649]
RIPK1 (105596428): receptor-interacting serine/threonine-protein kinase 1 isoform X1 [K02861; EC 2.7.11.1]
PSMD2 (105573973): 26S proteasome non-ATPase regulatory subunit 2 isoform X1 [K03028]
PSMD4 (105590303): 26S proteasome non-ATPase regulatory subunit 4 [K03029]
PSMD14 (105576041): 26S proteasome non-ATPase regulatory subunit 14 isoform X1 [K03030]
PSMD8 (105594561): 26S proteasome non-ATPase regulatory subunit 8 [K03031]
PSMD1 (105591601): 26S proteasome non-ATPase regulatory subunit 1 [K03032]
PSMD3 (105579563): 26S proteasome non-ATPase regulatory subunit 3 [K03033]
PSMD12 (105599325): 26S proteasome non-ATPase regulatory subunit 12 isoform X1 [K03035]
PSMD11 (105589388): 26S proteasome non-ATPase regulatory subunit 11 [K03036]
PSMD6 (105585651): 26S proteasome non-ATPase regulatory subunit 6 isoform X1 [K03037]
PSMD7 (105580298): 26S proteasome non-ATPase regulatory subunit 7 isoform X1 [K03038]
PSMD13 (105577178): 26S proteasome non-ATPase regulatory subunit 13 isoform X1 [K03039]
PSMC2 (105583181): 26S protease regulatory subunit 7 [K03061]
PSMC1 (105596561): 26S protease regulatory subunit 4 isoform X1 [K03062]
PSMC4 (105597965): 26S protease regulatory subunit 6B [K03063]
PSMC6 (105586626): 26S protease regulatory subunit 10B [K03064]
PSMC3 (105592822): 26S protease regulatory subunit 6A isoform X1 [K03065]
PSMC5 (105590742): 26S protease regulatory subunit 8 isoform X1 [K03066]
TNF (105573465): tumor necrosis factor [K03156]
CD40 (105588507): tumor necrosis factor receptor superfamily member 5 isoform X1 [K03160]
TRADD (105587262): tumor necrosis factor receptor type 1-associated DEATH domain protein isoform X1 [K03171]
TRAF2 (105580591): TNF receptor-associated factor 2 isoform X1 [K03173; EC 2.3.2.27]
TRAF3 (105596732): TNF receptor-associated factor 3 isoform X1 [K03174]
TRAF6 (105586809): TNF receptor-associated factor 6 [K03175; EC 2.3.2.27]
POLK (105599284): DNA polymerase kappa [K03511; EC 2.7.7.7]
SKP2 (105583426): S-phase kinase-associated protein 2 isoform X1 [K03875]
CR2 (105576948): complement receptor type 2 isoform X1 [K04012]
MYC (105588384): myc proto-oncogene protein [K04377]
FAS (105587157): tumor necrosis factor receptor superfamily member 6 [K04390]
RAC1 (105584356): ras-related C3 botulinum toxin substrate 1 isoform X1 [K04392]
CASP8 (105580035): caspase-8 [K04398; EC 3.4.22.61]
CASP9 (105599419): caspase-9 isoform X1 [K04399; EC 3.4.22.62]
GADD45G (105584287): growth arrest and DNA damage-inducible protein GADD45 gamma [K04402]
GADD45B (105591754): growth arrest and DNA damage-inducible protein GADD45 beta [K04402]
GADD45A (105595891): growth arrest and DNA damage-inducible protein GADD45 alpha [K04402]
TAB1 (105572923): TGF-beta-activated kinase 1 and MAP3K7-binding protein 1 isoform X1 [K04403]
TAB2 (105588814): TGF-beta-activated kinase 1 and MAP3K7-binding protein 2 isoform X1 [K04404]
MAP3K7 (105589048): mitogen-activated protein kinase kinase kinase 7 [K04427; EC 2.7.11.25]
MAP2K4 (105581389): dual specificity mitogen-activated protein kinase kinase 4 isoform X1 [K04430; EC 2.7.12.2]
MAP2K7 (105589128): dual specificity mitogen-activated protein kinase kinase 7 isoform X1 [K04431; EC 2.7.12.2]
MAP2K3 (105593750): dual specificity mitogen-activated protein kinase kinase 3 isoform X1 [K04432; EC 2.7.12.2]
MAP2K6 (105577799): dual specificity mitogen-activated protein kinase kinase 6 isoform X1 [K04433; EC 2.7.12.2]
MAPK10 (105576775): mitogen-activated protein kinase 10 isoform X1 [K04440; EC 2.7.11.24]
MAPK9 (105590417): mitogen-activated protein kinase 9 isoform X1 [K04440; EC 2.7.11.24]
MAPK8 (105591436): mitogen-activated protein kinase 8 isoform X1 [K04440; EC 2.7.11.24]
MAPK11 (105586882): mitogen-activated protein kinase 11 [K04441; EC 2.7.11.24]
MAPK12 (105586884): mitogen-activated protein kinase 12 isoform X1 [K04441; EC 2.7.11.24]
MAPK13 (105592690): mitogen-activated protein kinase 13 isoform X1 [K04441; EC 2.7.11.24]
MAPK14 (105592727): mitogen-activated protein kinase 14 isoform X1 [K04441; EC 2.7.11.24]
JUN (105595973): transcription factor AP-1 [K04448]
TP53 (105582225): cellular tumor antigen p53 isoform X1 [K04451]
AKT3 (105574942): RAC-gamma serine/threonine-protein kinase isoform X1 [K04456; EC 2.7.11.1]
AKT1 (105596769): RAC-alpha serine/threonine-protein kinase isoform X1 [K04456; EC 2.7.11.1]
AKT2 (105597977): RAC-beta serine/threonine-protein kinase isoform X1 [K04456; EC 2.7.11.1]
MAP3K14 (105585587): mitogen-activated protein kinase kinase kinase 14 [K04466; EC 2.7.11.25]
CHUK (105581830): inhibitor of nuclear factor kappa-B kinase subunit alpha isoform X1 [K04467; EC 2.7.11.10]
NFKB2 (105581879): nuclear factor NF-kappa-B p100 subunit isoform X1 [K04469]
CCND1 (105577306): G1/S-specific cyclin-D1 [K04503]
STAT3 (105579724): signal transducer and activator of transcription 3 [K04692]
IRF9 (105600246): interferon regulatory factor 9 [K04693]
BID (105591256): BH3-interacting domain death agonist isoform X1 [K04726]
MYD88 (105573904): myeloid differentiation primary response protein MyD88 isoform X1 [K04729]
IRAK1 (105598716): interleukin-1 receptor-associated kinase 1 isoform X1 [K04730; EC 2.7.11.1]
IRAK4 (105574390): interleukin-1 receptor-associated kinase 4 isoform X1 [K04733; EC 2.7.11.1]
NFKBIA (105589068): NF-kappa-B inhibitor alpha [K04734]
RELA (105577432): transcription factor p65 isoform X1 [K04735]
IFNAR1 (105575378): interferon alpha/beta receptor 1 isoform X1 [K05130]
IFNAR2 (105575579): interferon alpha/beta receptor 2 [K05131]
IL6 (105595383): interleukin-6 isoform X1 [K05405]
TBK1 (105600541): serine/threonine-protein kinase TBK1 isoform X1 [K05410; EC 2.7.11.10]
IRF3 (105595300): interferon regulatory factor 3 isoform X1 [K05411]
105591326: interferon alpha [K05414]
IFNA8 (105591327): interferon alpha-8 [K05414]
IFNA2 (105591328): interferon alpha-2 [K05414]
105591330: interferon alpha [K05414]
105591332: interferon alpha [K05414]
105591336: interferon alpha [K05414]
105591337: interferon alpha [K05414]
105591338: interferon alpha [K05414]
IFNB1 (105584002): interferon beta [K05415]
TAP1 (105575008): antigen peptide transporter 1 [K05653; EC 7.4.2.14]
TAP2 (105575012): antigen peptide transporter 2 [K05654; EC 7.4.2.14]
ITGAL (105599804): LOW QUALITY PROTEIN: integrin alpha-L [K05718]
LYN (105592167): tyrosine-protein kinase Lyn [K05854; EC 2.7.10.2]
SYK (105579756): tyrosine-protein kinase SYK [K05855; EC 2.7.10.2]
PLCG2 (105589398): LOW QUALITY PROTEIN: 1-phosphatidylinositol 4,5-bisphosphate phosphodiesterase gamma-2 [K05859; EC 3.1.4.11]
NFKBIE (105591016): LOW QUALITY PROTEIN: NF-kappa-B inhibitor epsilon [K05872]
RBPJ (105578977): recombining binding protein suppressor of hairless [K06053]
RBPJL (105588465): recombining binding protein suppressor of hairless [K06053]
HES1 (105575172): hairy and enhancer of split 1 [K06054]
SNW1 (105590910): SNW domain-containing protein 1 [K06063]
NCOR2 (105591021): nuclear receptor co-repressor 2 [K06065]
CIRSR (105579824): CBF1 interacting corepressor [K06066]
HDAC2 (105581404): histone deacetylase 2 [K06067; EC 3.5.1.98]
HDAC1 (105594824): histone deacetylase 1 isoform X1 [K06067; EC 3.5.1.98]
CD44 (105586800): CD44 antigen isoform X1 [K06256]
CD3D (105582471): T-cell surface glycoprotein CD3 delta chain isoform X1 [K06450]
CD3E (105582468): T-cell surface glycoprotein CD3 epsilon chain isoform X1 [K06451]
CD3G (105582472): T-cell surface glycoprotein CD3 gamma chain isoform X1 [K06452]
CD247 (105600200): T-cell surface glycoprotein CD3 zeta chain isoform X1 [K06453]
CD19 (105598562): LOW QUALITY PROTEIN: B-lymphocyte antigen CD19 [K06465]
FCER2 (105589139): low affinity immunoglobulin epsilon Fc receptor [K06468]
ICAM1 (105601438): intercellular adhesion molecule 1 [K06490]
CD58 (105596324): lymphocyte function-associated antigen 3 isoform X1 [K06492]
RB1 (105587764): retinoblastoma-associated protein [K06618]
E2F3 (105572601): transcription factor E2F3 [K06620]
CDKN1B (105585139): cyclin-dependent kinase inhibitor 1B isoform X1 [K06624]
CDKN1A (105592567): cyclin-dependent kinase inhibitor 1 [K06625]
CCNE1 (105578100): G1/S-specific cyclin-E1 isoform X1 [K06626]
CCNE2 (105586495): G1/S-specific cyclin-E2 isoform X1 [K06626]
CCNA2 (105571513): cyclin-A [K06627]
CCNA1 (105587868): cyclin-A [K06627]
MDM2 (105600499): E3 ubiquitin-protein ligase Mdm2 isoform X1 [K06643; EC 2.3.2.27]
ADRM1 (105592361): proteasomal ubiquitin receptor ADRM1 isoform X1 [K06691]
105574085: MHC class I antigen [K06751]
105574086: MHC class I antigen [K06751]
105575032: MHC class I antigen [K06751]
105575610: MHC class I antigen [K06751]
105575630: MHC class I antigen [K06751]
105576339: MHC class I antigen [K06751]
105576630: MHC class I antigen [K06751]
105576705: MHC class I antigen [K06751]
105576706: MHC class I antigen [K06751]
105576707: MHC class I antigen [K06751]
105576907: MHC class I antigen [K06751]
105579752: MHC class I antigen [K06751]
105583409: MHC class I antigen [K06751]
105600036: MHC class I antigen [K06751]
105600082: MHC class I antigen [K06751]
105600083: MHC class I antigen [K06751]
105600886: MHC class I antigen [K06751]
105574087: MHC class II antigen [K06752]
105574103: MHC class II antigen [K06752]
105575000: MHC class II antigen [K06752]
105575001: MHC class II antigen [K06752]
105575002: MHC class II antigen [K06752]
105575005: MHC class II antigen [K06752]
105575006: MHC class II antigen [K06752]
105575013: MHC class II antigen [K06752]
105575014: MHC class II antigen [K06752]
105575015: MHC class II antigen [K06752]
105575603: MHC class II antigen [K06752]
105575604: MHC class II antigen [K06752]
105575605: MHC class II antigen [K06752]
105575607: MHC class II antigen [K06752]
105576724: MHC class II antigen [K06752]
105576725: MHC class II antigen [K06752]
105576726: MHC class II antigen [K06752]
105583891: MHC class II antigen [K06752]
105585184: MHC class II antigen [K06752]
105589122: MHC class II antigen [K06752]
105590469: MHC class II antigen [K06752]
105593589: MHC class II antigen [K06752]
105600305: MHC class II antigen [K06752]
105600307: MHC class II antigen [K06752]
105574042: immunoglobulin heavy chain [K06856]
105574050: immunoglobulin heavy chain [K06856]
105574052: immunoglobulin heavy chain [K06856]
105574060: immunoglobulin heavy chain [K06856]
105574071: immunoglobulin heavy chain [K06856]
105574077: immunoglobulin heavy chain [K06856]
105574081: immunoglobulin heavy chain [K06856]
105574082: immunoglobulin heavy chain [K06856]
105574084: immunoglobulin heavy chain [K06856]
105575920: immunoglobulin heavy chain [K06856]
105575923: immunoglobulin heavy chain [K06856]
105575925: immunoglobulin heavy chain [K06856]
105576625: immunoglobulin heavy chain [K06856]
105576626: immunoglobulin heavy chain [K06856]
105577130: immunoglobulin heavy chain [K06856]
105577139: immunoglobulin heavy chain [K06856]
105577141: immunoglobulin heavy chain [K06856]
105577142: immunoglobulin heavy chain [K06856]
105577143: immunoglobulin heavy chain [K06856]
105577144: immunoglobulin heavy chain [K06856]
105577151: immunoglobulin heavy chain [K06856]
105594283: immunoglobulin heavy chain [K06856]
IKBKB (105595759): inhibitor of nuclear factor kappa-B kinase subunit beta isoform X1 [K07209; EC 2.7.11.10]
IKBKG (105573773): NF-kappa-B essential modulator isoform X1 [K07210]
IKBKE (105576636): LOW QUALITY PROTEIN: inhibitor of nuclear factor kappa-B kinase subunit epsilon [K07211; EC 2.7.11.10]
BTK (105592035): tyrosine-protein kinase BTK [K07370; EC 2.7.10.2]
BLNK (105581771): B-cell linker protein isoform X1 [K07371]
VIM (105583837): vimentin [K07606]
B2M (105588166): beta-2-microglobulin [K08055]
PDIA3 (105588142): LOW QUALITY PROTEIN: protein disulfide-isomerase A3 [K08056; EC 5.3.4.1]
CALR (105601547): calreticulin [K08057]
TAPBP (105593399): TAP binding protein (tapasin) [K08058]
105571593: cytochrome c [K08738]
105588083: cytochrome c [K08738]
105589984: cytochrome c [K08738]
105590205: cytochrome c [K08738]
105595720: cytochrome c [K08738]
105597193: cytochrome c [K08738]
RELB (105595132): transcription factor RelB isoform X1 [K09253]
RUNX3 (105594972): runt-related transcription factor 3 [K09279]
E2F2 (105594999): transcription factor E2F2 [K09389]
IRF7 (105577208): interferon regulatory factor 7 isoform X1 [K09447]
TRAF5 (105577052): TNF receptor-associated factor 5 isoform X1 [K09849]
DDB2 (105592813): DNA damage-binding protein 2 isoform X1 [K10140]
CCND2 (105582988): G1/S-specific cyclin-D2 [K10151]
CCND3 (105591815): G1/S-specific cyclin-D3 isoform X1 [K10152]
TLR2 (105580685): toll-like receptor 2 [K10159]
NEDD4 (105601114): E3 ubiquitin-protein ligase NEDD4 isoform X1 [K10591; EC 2.3.2.26]
105593887: T cell receptor alpha chain V region [K10784]
105584618: T-cell receptor beta chain V region [K10785]
105584628: T-cell receptor beta chain V region [K10785]
105589715: T-cell receptor beta chain V region [K10785]
SEM1 (105592205): 26S proteasome complex subunit DSS1 isoform X1 [K10881]
JAK1 (105595926): tyrosine-protein kinase JAK1 [K11217; EC 2.7.10.2]
JAK3 (105601679): tyrosine-protein kinase JAK3 isoform X1 [K11218; EC 2.7.10.2]
TYK2 (105571283): non-receptor tyrosine-protein kinase TYK2 [K11219; EC 2.7.10.2]
STAT1 (105579958): signal transducer and activator of transcription 1-alpha/beta [K11220]
STAT2 (105587295): signal transducer and activator of transcription 2 [K11221]
SIN3A (105576152): paired amphipathic helix protein Sin3a [K11644]
USP7 (105572150): LOW QUALITY PROTEIN: ubiquitin carboxyl-terminal hydrolase 7 [K11838; EC 3.4.19.12]
TNFAIP3 (105600386): tumor necrosis factor alpha-induced protein 3 [K11859; EC 3.4.19.12]
ISG15 (105572443): ubiquitin-like protein ISG15 isoform X1 [K12159]
RIGI (105590097): probable ATP-dependent RNA helicase DDX58 isoform X1 [K12646; EC 5.6.2.6]
MAVS (105582130): mitochondrial antiviral-signaling protein [K12648]
CXCL10 (105576857): C-X-C motif chemokine 10 [K12671]
BAK1 (105593255): bcl-2 homologous antagonist/killer isoform X1 [K14021]
OAS2 (105573163): LOW QUALITY PROTEIN: 2'-5'-oligoadenylate synthase 2 [K14216; EC 2.7.7.84]
OAS3 (105573164): 2'-5'-oligoadenylate synthase 3 isoform X1 [K14216; EC 2.7.7.84]
OAS1 (105573165): 2'-5'-oligoadenylate synthase 1 [K14216; EC 2.7.7.84]
EIF2AK2 (105597175): interferon-induced, double-stranded RNA-activated protein kinase isoform X1 [K16195; EC 2.7.11.1]
BCL2L11 (105591145): bcl-2-like protein 11 isoform X1 [K16341]
E2F1 (105582282): transcription factor E2F1 [K17454]
SAP30L (105589923): histone deacetylase complex subunit SAP30 [K19202]
SAP30 (105597801): histone deacetylase complex subunit SAP30 [K19202]
TAPBPL (105583014): tapasin-related protein [K28445]
